MapMan bin: Protein biosynthesis > ribosome biogenesis > large ribosomal subunit (LSU) > LSU proteome > component RPL36
Species: Setaria italica
Database: MapMan bin assignment (PLAZA 5.0)
Identifier: 17.1.2.1.37
Parent bin: Protein biosynthesis > ribosome biogenesis > large ribosomal subunit (LSU) > LSU proteome

Genes assigned to this bin (3):
- Seita.3G217000
- Seita.9G033300
- Seita.5G376500
